Pathway: Sulfur relay system - Roseobacter ponti
KEGG pathway rpon04122
Organism: Roseobacter ponti (Prokaryotes > Bacteria > Alphaproteobacteria > Roseobacter)
Genes are placed on KEGG's reference pathway by orthology. The organism may not use every step.
Class: Genetic Information Processing > Folding, sorting and degradation

[Interactions and regulation (reference wiring, genes placed by orthology)]
  G3256_08845 [iscS] activates sseA.
  G3256_08845 [iscS] activates G3256_07745 [tusA].
  moaD/G3256_08270 [moaD] activates G3256_15640 [MOCS2B].

[Genes]
  G3256_08845: aminotransferase class V-fold PLP-dependent enzyme [K04487; EC 2.8.1.7]
  sseA (G3256_17380): 3-mercaptopyruvate sulfurtransferase [K01011; EC 2.8.1.1, 2.8.1.2]
  G3256_07745: sulfurtransferase TusA family protein [K04085; EC 2.8.1.-]
  mnmA (G3256_09370): tRNA 2-thiouridine(34) synthase MnmA [K00566; EC 2.8.1.13]
  G3256_15640: molybdenum cofactor biosynthesis protein MoaE [K03635; EC 2.8.1.12]
  moaA (G3256_06500): GTP 3',8-cyclase MoaA [K03639; EC 4.1.99.22]
  G3256_08270: MoaD/ThiS family protein [K03636]
  moaD (G3256_15645): molybdopterin converting factor subunit 1 [K03636]
  moaC (G3256_07010): cyclic pyranopterin monophosphate synthase MoaC [K03637; EC 4.6.1.17]
  moaB (G3256_14515): molybdenum cofactor biosynthesis protein B [K03638; EC 2.7.7.75]
